Purine nucleoside salvage in Candidatus Hakubella thermalkaliphila

Class: Purine metabolism. Proteins placed by automatic annotation (unreviewed entries).

Member: purine-nucleoside phosphorylase (EC 2.4.2.1). Genes: HKBW3S33_00919 (A0A6V8P9K6), HKBW3S34_01873 (A0A6V8PGW9)
  a purine D-ribonucleoside + phosphate = a purine nucleobase + alpha-D-ribose 1-phosphate [RHEA:19805]
Member: purine-nucleoside phosphorylase (EC 2.4.2.1). Genes: HKBW3S33_01940 (A0A6V8P7A9), HKBW3S34_00177 (A0A6V8PAE7)
  a purine 2'-deoxy-D-ribonucleoside + phosphate = a purine nucleobase + 2-deoxy-alpha-D-ribose 1-phosphate [RHEA:36431]
